Organism: Zoysia pacifica
Source: PlantRegMap (part 14 of 18)

Genes with the motif in their promoter, continued:
Zpz_sc00072.1.g00530.1.sm.mkhc, Zpz_sc00894.1.g00170.1.sm.mk, Zpz_sc01192.1.g00050.1.am.mk, Zpz_sc03013.1.g00100.1.am.mk, Zpz_sc01317.1.g00130.1.sm.mkhc, Zpz_sc00857.1.g00170.1.am.mk, Zpz_sc01255.1.g00150.1.am.mk, Zpz_sc00004.1.g01710.1.am.mk, Zpz_sc00878.1.g00120.1.am.mk, Zpz_sc05602.1.g00020.1.am.mk, Zpz_sc04111.1.g00010.1.am.mkhc, Zpz_sc00322.1.g00040.1.sm.mk, Zpz_sc03775.1.g00020.1.am.mk, Zpz_sc05729.1.g00010.1.am.mk, Zpz_sc01220.1.g00200.1.sm.mk, Zpz_sc00315.1.g00360.1.sm.mk, Zpz_sc01028.1.g00170.1.am.mkhc, Zpz_sc00606.1.g00030.1.am.mk, Zpz_sc00562.1.g00130.1.am.mk, Zpz_sc01785.1.g00120.1.sm.mkhc, Zpz_sc00938.1.g00190.1.sm.mk, Zpz_sc03901.1.g00020.1.sm.mk, Zpz_sc01098.1.g00050.1.am.mk, Zpz_sc00015.1.g00960.1.am.mk, Zpz_sc00869.1.g00190.1.sm.mk,
Zpz_sc04445.1.g00020.1.am.mk, Zpz_sc02225.1.g00020.1.am.mk, Zpz_sc01701.1.g00160.1.sm.mkhc, Zpz_sc01464.1.g00090.1.sm.mkhc, Zpz_sc01227.1.g00080.1.am.mk, Zpz_sc00466.1.g00260.1.sm.mkhc, Zpz_sc00521.1.g00250.1.am.mk, Zpz_sc01004.1.g00040.1.am.mk, Zpz_sc02452.1.g00040.1.sm.mkhc, Zpz_sc00143.1.g00220.1.sm.mk, Zpz_sc01402.1.g00140.1.sm.mkhc, Zpz_sc04265.1.g00010.1.am.mk, Zpz_sc00034.1.g00040.1.sm.mk, Zpz_sc00194.1.g00100.1.sm.mkhc, Zpz_sc02524.1.g00030.1.sm.mk, Zpz_sc00544.1.g00140.1.am.mk, Zpz_sc00017.1.g00120.1.sm.mk, Zpz_sc00792.1.g00220.1.am.mk, Zpz_sc01901.1.g00170.1.sm.mkhc, Zpz_sc00492.1.g00160.1.sm.mk, Zpz_sc02010.1.g00050.1.sm.mkhc, Zpz_sc00846.1.g00020.1.sm.mk, Zpz_sc00581.1.g00200.1.sm.mkhc, Zpz_sc01605.1.g00010.1.am.mk, Zpz_sc01260.1.g00080.1.sm.mk,
Zpz_sc01067.1.g00280.1.am.mk, Zpz_sc06018.1.g00030.1.am.mk, Zpz_sc03084.1.g00010.1.sm.mk, Zpz_sc01393.1.g00020.1.am.mk, Zpz_sc01508.1.g00040.1.am.mk, Zpz_sc00110.1.g00430.1.am.mk, Zpz_sc00702.1.g00070.1.sm.mkhc, Zpz_sc01737.1.g00030.1.am.mk, Zpz_sc00029.1.g00660.1.sm.mk, Zpz_sc03279.1.g00070.1.am.mk, Zpz_sc02013.1.g00040.1.sm.mk, Zpz_sc00670.1.g00020.1.am.mk, Zpz_sc01086.1.g00180.1.sm.mk, Zpz_sc02676.1.g00080.1.sm.mkhc, Zpz_sc01248.1.g00020.1.sm.mk, Zpz_sc00621.1.g00050.1.sm.mk, Zpz_sc04414.1.g00030.1.sm.mkhc, Zpz_sc00369.1.g00150.1.sm.mkhc, Zpz_sc00064.1.g00260.1.am.mkhc, Zpz_sc00687.1.g00310.1.sm.mk, Zpz_sc03384.1.g00010.1.am.mk, Zpz_sc01526.1.g00150.1.am.mk, Zpz_sc00902.1.g00120.1.sm.mk, Zpz_sc01202.1.g00260.1.am.mk, Zpz_sc00527.1.g00400.1.sm.mk,
Zpz_sc01335.1.g00050.1.am.mk, Zpz_sc01667.1.g00050.1.am.mk, Zpz_sc00146.1.g00420.1.am.mk, Zpz_sc04378.1.g00030.1.sm.mkhc, Zpz_sc00745.1.g00170.1.sm.mk, Zpz_sc00657.1.g00170.1.am.mk, Zpz_sc01808.1.g00110.1.sm.mkhc, Zpz_sc02445.1.g00060.1.sm.mk, Zpz_sc00034.1.g00030.1.sm.mk, Zpz_sc02713.1.g00060.1.am.mk, Zpz_sc04511.1.g00040.1.sm.mkhc, Zpz_sc00124.1.g00240.1.es.mkhc, Zpz_sc00016.1.g00230.1.sm.mkhc, Zpz_sc02182.1.g00090.1.sm.mkhc, Zpz_sc01181.1.g00090.1.sm.mk, Zpz_sc00095.1.g00180.1.sm.mk, Zpz_sc00071.1.g00110.1.sm.mkhc, Zpz_sc07497.1.g00010.1.am.mk, Zpz_sc00382.1.g00050.1.sm.mkhc, Zpz_sc02204.1.g00050.1.sm.mkhc, Zpz_sc00562.1.g00100.1.am.mk, Zpz_sc07918.1.g00010.1.am.mk, Zpz_sc00020.1.g00850.1.sm.mkhc, Zpz_sc00472.1.g00210.1.sm.mkhc, Zpz_sc04589.1.g00020.1.am.mk,
Zpz_sc02754.1.g00020.1.sm.mkhc, Zpz_sc00016.1.g00290.1.sm.mkhc, Zpz_sc05520.1.g00020.1.am.mk, Zpz_sc05349.1.g00010.1.sm.mk, Zpz_sc00564.1.g00190.1.sm.mkhc, Zpz_sc02317.1.g00140.1.am.mk, Zpz_sc01032.1.g00070.1.sm.mk, Zpz_sc00231.1.g00110.1.am.mk, Zpz_sc07992.1.g00020.1.am.mk, Zpz_sc00091.1.g00440.1.sm.mkhc, Zpz_sc00194.1.g00240.1.am.mk, Zpz_sc00923.1.g00210.1.sm.mkhc, Zpz_sc01612.1.g00080.1.am.mk, Zpz_sc01752.1.g00110.1.sm.mk, Zpz_sc01270.1.g00040.1.sm.mkhc, Zpz_sc00064.1.g00090.1.am.mkhc, Zpz_sc00146.1.g00320.1.sm.mk, Zpz_sc01855.1.g00020.1.sm.mkhc, Zpz_sc01314.1.g00010.1.am.mk, Zpz_sc01492.1.g00100.1.am.mk, Zpz_sc00074.1.g00270.1.sm.mk, Zpz_sc00838.1.g00060.1.sm.mkhc, Zpz_sc00228.1.g00150.1.sm.mk, Zpz_sc02535.1.g00060.1.sm.mk, Zpz_sc00804.1.g00170.1.sm.mk,
Zpz_sc00545.1.g00110.1.sm.mk, Zpz_sc02197.1.g00100.1.sm.mk, Zpz_sc00683.1.g00110.1.sm.mk, Zpz_sc01112.1.g00020.1.sm.mk, Zpz_sc00171.1.g00580.1.sm.mkhc, Zpz_sc10201.1.g00010.1.am.mk, Zpz_sc04302.1.g00060.1.am.mk, Zpz_sc03966.1.g00010.1.am.mk, Zpz_sc00192.1.g00050.1.sm.mk, Zpz_sc01572.1.g00070.1.am.mk, Zpz_sc00802.1.g00300.1.sm.mk, Zpz_sc00041.1.g00280.1.am.mk, Zpz_sc00137.1.g00410.1.am.mk, Zpz_sc02854.1.g00020.1.sm.mk, Zpz_sc00658.1.g00230.1.sm.mkhc, Zpz_sc01281.1.g00230.1.sm.mkhc, Zpz_sc00818.1.g00250.1.sm.mkhc, Zpz_sc00321.1.g00130.1.am.mk, Zpz_sc00104.1.g00290.1.sm.mkhc, Zpz_sc00164.1.g00570.1.am.mk, Zpz_sc01782.1.g00070.1.am.mk, Zpz_sc00314.1.g00090.1.am.mk, Zpz_sc00517.1.g00020.1.am.mk, Zpz_sc00298.1.g00320.1.sm.mk, Zpz_sc01560.1.g00120.1.am.mk,
Zpz_sc04146.1.g00050.1.am.mk, Zpz_sc00047.1.g00260.1.sm.mk, Zpz_sc01746.1.g00060.1.am.mk, Zpz_sc01248.1.g00010.1.am.mk, Zpz_sc01783.1.g00090.1.sm.mk, Zpz_sc06486.1.g00030.1.am.mk, Zpz_sc00529.1.g00290.1.sm.mkhc, Zpz_sc02291.1.g00040.1.sm.mkhc, Zpz_sc00373.1.g00160.1.sm.mk, Zpz_sc00970.1.g00170.1.sm.mkhc, Zpz_sc00037.1.g00050.1.sm.mkhc, Zpz_sc04926.1.g00010.1.am.mk, Zpz_sc02009.1.g00160.1.am.mkhc, Zpz_sc03330.1.g00060.1.sm.mkhc, Zpz_sc00377.1.g00230.1.es.mkhc, Zpz_sc01121.1.g00160.1.am.mk, Zpz_sc01657.1.g00110.1.sm.mkhc, Zpz_sc03317.1.g00010.1.sm.mk, Zpz_sc01220.1.g00210.1.sm.mk, Zpz_sc02386.1.g00010.1.sm.mkhc, Zpz_sc00352.1.g00020.1.am.mk, Zpz_sc02693.1.g00100.1.sm.mk, Zpz_sc01218.1.g00130.1.am.mk, Zpz_sc02487.1.g00110.1.sm.mkhc, Zpz_sc00049.1.g00370.1.am.mk,
Zpz_sc02824.1.g00010.1.am.mk, Zpz_sc00544.1.g00180.1.am.mk, Zpz_sc04157.1.g00030.1.am.mkhc, Zpz_sc00394.1.g00230.1.sm.mk, Zpz_sc01268.1.g00060.1.sm.mk, Zpz_sc01562.1.g00070.1.am.mk, Zpz_sc08701.1.g00010.1.am.mk, Zpz_sc10743.1.g00010.1.am.mk, Zpz_sc00339.1.g00210.1.sm.mk, Zpz_sc01446.1.g00060.1.am.mk, Zpz_sc02713.1.g00090.1.am.mk, Zpz_sc00079.1.g00620.1.am.mk, Zpz_sc00108.1.g00450.1.am.mk, Zpz_sc00671.1.g00140.1.sm.mkhc, Zpz_sc03411.1.g00030.1.am.mk, Zpz_sc00730.1.g00260.1.sm.mk, Zpz_sc00540.1.g00110.1.sm.mk, Zpz_sc01255.1.g00070.1.sm.mk, Zpz_sc00876.1.g00140.1.sm.mk, Zpz_sc00117.1.g00180.1.am.mk, Zpz_sc00005.1.g00210.1.sm.mkhc, Zpz_sc01054.1.g00010.1.am.mk, Zpz_sc00263.1.g00430.1.sm.mkhc, Zpz_sc00146.1.g00660.1.sm.mk, Zpz_sc00717.1.g00120.1.es.mkhc,
Zpz_sc01430.1.g00160.1.am.mk, Zpz_sc01170.1.g00090.1.am.mk, Zpz_sc01143.1.g00150.1.sm.mkhc, Zpz_sc02955.1.g00010.1.am.mk, Zpz_sc00522.1.g00030.1.sm.mkhc, Zpz_sc00548.1.g00040.1.sm.mk, Zpz_sc01904.1.g00010.1.sm.mk, Zpz_sc00616.1.g00060.1.sm.mk, Zpz_sc00985.1.g00080.1.am.mk, Zpz_sc00029.1.g00600.1.sm.mkhc, Zpz_sc02361.1.g00050.1.sm.mk, Zpz_sc00057.1.g00370.1.sm.mkhc, Zpz_sc00622.1.g00170.1.sm.mkhc, Zpz_sc00026.1.g00330.1.sm.mkhc, Zpz_sc01975.1.g00080.1.sm.mk, Zpz_sc01250.1.g00160.1.am.mk, Zpz_sc09609.1.g00010.1.am.mk, Zpz_sc00418.1.g00180.1.sm.mk, Zpz_sc03365.1.g00040.1.am.mk, Zpz_sc02010.1.g00100.1.sm.mkhc, Zpz_sc00807.1.g00160.1.sm.mkhc, Zpz_sc02186.1.g00040.1.sm.mkhc, Zpz_sc01771.1.g00110.1.sm.mkhc, Zpz_sc01184.1.g00030.1.am.mk, Zpz_sc01717.1.g00130.1.sm.mkhc,
Zpz_sc03857.1.g00050.1.am.mk, Zpz_sc02206.1.g00070.1.sm.mkhc, Zpz_sc00886.1.g00120.1.sm.mkhc, Zpz_sc03055.1.g00040.1.am.mk, Zpz_sc02442.1.g00110.1.sm.mkhc, Zpz_sc00932.1.g00080.1.sm.mkhc, Zpz_sc00034.1.g00120.1.am.mkhc, Zpz_sc03408.1.g00060.1.sm.mk, Zpz_sc00587.1.g00210.1.sm.mk, Zpz_sc00733.1.g00230.1.am.mk, Zpz_sc01264.1.g00170.1.sm.mk, Zpz_sc00435.1.g00310.1.am.mkhc, Zpz_sc00185.1.g00120.1.sm.mkhc, Zpz_sc01047.1.g00230.1.am.mk, Zpz_sc03354.1.g00050.1.am.mk, Zpz_sc00517.1.g00390.1.sm.mkhc, Zpz_sc00535.1.g00210.1.sm.mk, Zpz_sc00084.1.g00070.1.sm.mk, Zpz_sc00168.1.g00360.1.sm.mk, Zpz_sc00286.1.g00230.1.sm.mkhc, Zpz_sc00068.1.g00070.1.sm.mkhc, Zpz_sc00734.1.g00110.1.am.mk, Zpz_sc01789.1.g00120.1.sm.mk, Zpz_sc00084.1.g00010.1.am.mk, Zpz_sc01056.1.g00120.1.am.mkhc,
Zpz_sc01081.1.g00100.1.sm.mk, Zpz_sc00002.1.g01220.1.sm.mk, Zpz_sc00664.1.g00110.1.sm.mkhc, Zpz_sc02440.1.g00020.1.am.mk, Zpz_sc03908.1.g00030.1.sm.mkhc, Zpz_sc00027.1.g00130.1.sm.mk, Zpz_sc02927.1.g00110.1.am.mk, Zpz_sc00001.1.g01160.1.sm.mkhc, Zpz_sc00606.1.g00230.1.sm.mkhc, Zpz_sc00570.1.g00040.1.sm.mk, Zpz_sc00368.1.g00360.1.am.mk, Zpz_sc00777.1.g00010.1.sm.mk, Zpz_sc02395.1.g00100.1.sm.mkhc, Zpz_sc00946.1.g00020.1.am.mk, Zpz_sc00253.1.g00370.1.am.mk, Zpz_sc02093.1.g00040.1.sm.mk, Zpz_sc03930.1.g00030.1.am.mk, Zpz_sc00385.1.g00430.1.am.mk, Zpz_sc02480.1.g00030.1.am.mk, Zpz_sc00148.1.g00230.1.am.mkhc, Zpz_sc01763.1.g00110.1.am.mkhc, Zpz_sc00196.1.g00420.1.am.mk, Zpz_sc01434.1.g00050.1.am.mk, Zpz_sc00834.1.g00170.1.am.mkhc, Zpz_sc00857.1.g00010.1.am.mk,
Zpz_sc00324.1.g00060.1.sm.mkhc, Zpz_sc00278.1.g00300.1.am.mk, Zpz_sc00345.1.g00240.1.sm.mk, Zpz_sc00487.1.g00030.1.am.mk, Zpz_sc00015.1.g00110.1.sm.mkhc, Zpz_sc01978.1.g00120.1.sm.mkhc, Zpz_sc04066.1.g00020.1.am.mk, Zpz_sc00172.1.g00500.1.am.mk, Zpz_sc01406.1.g00090.1.am.mk, Zpz_sc01360.1.g00130.1.am.mk, Zpz_sc01550.1.g00050.1.sm.mk, Zpz_sc00896.1.g00110.1.sm.mkhc, Zpz_sc04331.1.g00020.1.sm.mkhc, Zpz_sc03195.1.g00010.1.sm.mk, Zpz_sc01060.1.g00040.1.sm.mkhc, Zpz_sc02361.1.g00080.1.sm.mk, Zpz_sc00196.1.g00210.1.sm.mk, Zpz_sc03415.1.g00020.1.sm.mkhc, Zpz_sc00148.1.g00630.1.sm.mkhc, Zpz_sc00050.1.g00810.1.am.mk, Zpz_sc03284.1.g00010.1.sm.mk, Zpz_sc00134.1.g00550.1.sm.mkhc, Zpz_sc02258.1.g00080.1.sm.mkhc, Zpz_sc00783.1.g00030.1.sm.mk, Zpz_sc00766.1.g00150.1.am.mkhc,
Zpz_sc02505.1.g00040.1.am.mkhc, Zpz_sc00399.1.g00200.1.am.mk, Zpz_sc00148.1.g00560.1.sm.mk, Zpz_sc01778.1.g00050.1.am.mk, Zpz_sc01506.1.g00040.1.am.mkhc, Zpz_sc00221.1.g00040.1.sm.mkhc, Zpz_sc01418.1.g00010.1.am.mk, Zpz_sc00121.1.g00050.1.sm.mk, Zpz_sc00283.1.g00170.1.sm.mkhc, Zpz_sc03221.1.g00010.1.sm.mk, Zpz_sc00588.1.g00380.1.am.mk, Zpz_sc04505.1.g00010.1.am.mk, Zpz_sc00558.1.g00130.1.am.mk, Zpz_sc03740.1.g00080.1.am.mk, Zpz_sc00879.1.g00080.1.sm.mkhc, Zpz_sc04094.1.g00030.1.am.mk, Zpz_sc00816.1.g00010.1.am.mk, Zpz_sc01558.1.g00060.1.sm.mkhc, Zpz_sc00707.1.g00150.1.sm.mkhc, Zpz_sc00521.1.g00380.1.sm.mkhc, Zpz_sc00490.1.g00110.1.sm.mkhc, Zpz_sc00086.1.g00090.1.am.mk, Zpz_sc00412.1.g00180.1.am.mk, Zpz_sc01652.1.g00080.1.sm.mk, Zpz_sc01106.1.g00140.1.sm.mk,
Zpz_sc00565.1.g00360.1.sm.mk, Zpz_sc02291.1.g00050.1.sm.mk, Zpz_sc00660.1.g00040.1.am.mk, Zpz_sc00026.1.g00460.1.sm.mkhc, Zpz_sc00797.1.g00200.1.sm.mkhc, Zpz_sc02354.1.g00010.1.am.mk, Zpz_sc02431.1.g00040.1.am.mk, Zpz_sc00146.1.g00270.1.am.mk, Zpz_sc00097.1.g00630.1.am.mk, Zpz_sc00628.1.g00080.1.am.mk, Zpz_sc05044.1.g00010.1.es.mkhc, Zpz_sc01147.1.g00210.1.sm.mkhc, Zpz_sc00077.1.g00140.1.sm.mk, Zpz_sc00476.1.g00340.1.sm.mk, Zpz_sc00425.1.g00130.1.sm.mk, Zpz_sc00586.1.g00230.1.sm.mkhc, Zpz_sc01287.1.g00020.1.am.mk, Zpz_sc01778.1.g00020.1.am.mk, Zpz_sc04657.1.g00020.1.am.mk, Zpz_sc00164.1.g00400.1.am.mk, Zpz_sc03451.1.g00040.1.am.mk, Zpz_sc00236.1.g00120.1.am.mkhc, Zpz_sc02364.1.g00080.1.am.mk, Zpz_sc00906.1.g00050.1.sm.mkhc, Zpz_sc01779.1.g00050.1.am.mk,
Zpz_sc01871.1.g00160.1.sm.mkhc, Zpz_sc01009.1.g00020.1.am.mk, Zpz_sc00131.1.g00100.1.am.mk, Zpz_sc00461.1.g00300.1.sm.mkhc, Zpz_sc00070.1.g00230.1.am.mkhc, Zpz_sc02434.1.g00060.1.sm.mkhc, Zpz_sc00111.1.g00390.1.sm.mkhc, Zpz_sc00068.1.g00030.1.sm.mkhc, Zpz_sc01410.1.g00110.1.sm.mkhc, Zpz_sc00579.1.g00400.1.sm.mk, Zpz_sc01141.1.g00070.1.sm.mkhc, Zpz_sc00575.1.g00050.1.am.mk, Zpz_sc00469.1.g00070.1.am.mk, Zpz_sc01133.1.g00030.1.sm.mk, Zpz_sc04482.1.g00040.1.sm.mk, Zpz_sc00036.1.g01160.1.am.mk, Zpz_sc00548.1.g00030.1.sm.mkhc, Zpz_sc00110.1.g00660.1.sm.mk, Zpz_sc00965.1.g00090.1.sm.mkhc, Zpz_sc01740.1.g00020.1.sm.mk, Zpz_sc01483.1.g00020.1.am.mk, Zpz_sc00351.1.g00150.1.sm.mk, Zpz_sc02720.1.g00050.1.sm.mk, Zpz_sc00058.1.g00700.1.sm.mkhc, Zpz_sc00339.1.g00190.1.sm.mk,
Zpz_sc05061.1.g00010.1.am.mk, Zpz_sc00004.1.g01100.1.sm.mkhc, Zpz_sc00478.1.g00030.1.am.mk, Zpz_sc04764.1.g00020.1.sm.mkhc, Zpz_sc00791.1.g00070.1.sm.mkhc, Zpz_sc00587.1.g00030.1.sm.mk, Zpz_sc02775.1.g00020.1.sm.mk, Zpz_sc01223.1.g00110.1.am.mk, Zpz_sc02636.1.g00090.1.sm.mk, Zpz_sc00125.1.g00350.1.sm.mkhc, Zpz_sc00808.1.g00080.1.am.mk, Zpz_sc01140.1.g00140.1.sm.mk, Zpz_sc04946.1.g00030.1.am.mk, Zpz_sc01528.1.g00040.1.sm.mkhc, Zpz_sc06354.1.g00020.1.sm.mk, Zpz_sc00391.1.g00160.1.sm.mk, Zpz_sc00267.1.g00240.1.sm.mkhc, Zpz_sc01793.1.g00110.1.am.mk, Zpz_sc01433.1.g00100.1.am.mk, Zpz_sc00637.1.g00080.1.am.mk, Zpz_sc01445.1.g00030.1.am.mk, Zpz_sc00027.1.g00870.1.am.mk, Zpz_sc01619.1.g00080.1.sm.mkhc, Zpz_sc01856.1.g00060.1.am.mk, Zpz_sc00501.1.g00300.1.am.mk,
Zpz_sc01248.1.g00250.1.sm.mk, Zpz_sc00197.1.g00090.1.am.mk, Zpz_sc02802.1.g00010.1.sm.mk, Zpz_sc04510.1.g00030.1.sm.mk, Zpz_sc03894.1.g00030.1.am.mk, Zpz_sc01336.1.g00130.1.sm.mkhc, Zpz_sc00294.1.g00070.1.am.mk, Zpz_sc01511.1.g00060.1.sm.mkhc, Zpz_sc04623.1.g00020.1.am.mk, Zpz_sc00239.1.g00040.1.am.mk, Zpz_sc00388.1.g00130.1.am.mk, Zpz_sc00557.1.g00040.1.sm.mk, Zpz_sc00429.1.g00130.1.am.mk, Zpz_sc00791.1.g00120.1.sm.mk, Zpz_sc00556.1.g00190.1.sm.mkhc, Zpz_sc00344.1.g00360.1.am.mk, Zpz_sc01296.1.g00190.1.sm.mk, Zpz_sc00108.1.g00160.1.am.mk, Zpz_sc03326.1.g00020.1.sm.mk, Zpz_sc05096.1.g00030.1.sm.mk, Zpz_sc00086.1.g00170.1.sm.mk, Zpz_sc01559.1.g00190.1.sm.mkhc, Zpz_sc00514.1.g00100.1.sm.mk, Zpz_sc01913.1.g00050.1.sm.mk, Zpz_sc00876.1.g00020.1.sm.mkhc,
Zpz_sc01256.1.g00140.1.sm.mkhc, Zpz_sc00697.1.g00050.1.sm.mk, Zpz_sc01249.1.g00010.1.am.mk, Zpz_sc02840.1.g00030.1.am.mk, Zpz_sc00418.1.g00040.1.sm.mkhc, Zpz_sc00834.1.g00120.1.sm.mk, Zpz_sc01368.1.g00170.1.am.mk, Zpz_sc02764.1.g00050.1.sm.mkhc, Zpz_sc06053.1.g00010.1.am.mk, Zpz_sc00379.1.g00010.1.sm.mkhc, Zpz_sc00286.1.g00400.1.sm.mkhc, Zpz_sc00884.1.g00100.1.sm.mkhc, Zpz_sc02614.1.g00040.1.sm.mk, Zpz_sc00018.1.g00080.1.sm.mk, Zpz_sc01631.1.g00120.1.am.mk, Zpz_sc06697.1.g00030.1.am.mk, Zpz_sc01019.1.g00220.1.sm.mkhc, Zpz_sc00982.1.g00090.1.sm.mk, Zpz_sc01327.1.g00150.1.sm.mkhc, Zpz_sc01002.1.g00120.1.sm.mkhc, Zpz_sc01271.1.g00260.1.sm.mkhc, Zpz_sc03399.1.g00030.1.sm.mk, Zpz_sc02296.1.g00040.1.am.mk, Zpz_sc00284.1.g00270.1.sm.mkhc, Zpz_sc04278.1.g00010.1.sm.mkhc,
Zpz_sc03404.1.g00070.1.am.mk, Zpz_sc00300.1.g00040.1.sm.mk, Zpz_sc05484.1.g00010.1.am.mkhc, Zpz_sc02706.1.g00030.1.am.mk, Zpz_sc03455.1.g00060.1.am.mk, Zpz_sc03917.1.g00020.1.sm.mkhc, Zpz_sc01410.1.g00020.1.am.mk, Zpz_sc11269.1.g00010.1.am.mk, Zpz_sc01914.1.g00070.1.am.mkhc, Zpz_sc00629.1.g00050.1.am.mk, Zpz_sc00219.1.g00280.1.am.mk, Zpz_sc00981.1.g00180.1.sm.mk, Zpz_sc00735.1.g00120.1.sm.mkhc, Zpz_sc04280.1.g00070.1.sm.mk, Zpz_sc00097.1.g00790.1.am.mk, Zpz_sc01416.1.g00030.1.am.mk, Zpz_sc00002.1.g00150.1.am.mk, Zpz_sc00277.1.g00370.1.sm.mk, Zpz_sc02059.1.g00080.1.am.mk, Zpz_sc02409.1.g00040.1.sm.mk, Zpz_sc00580.1.g00040.1.am.mk, Zpz_sc00589.1.g00150.1.am.mkhc, Zpz_sc00556.1.g00290.1.am.mkhc, Zpz_sc00665.1.g00230.1.am.mk, Zpz_sc00559.1.g00200.1.sm.mk,
Zpz_sc00145.1.g00370.1.sm.mkhc, Zpz_sc02084.1.g00010.1.am.mk, Zpz_sc03950.1.g00020.1.sm.mkhc, Zpz_sc01074.1.g00070.1.sm.mkhc, Zpz_sc01374.1.g00040.1.sm.mkhc, Zpz_sc00021.1.g00640.1.sm.mk, Zpz_sc00003.1.g00320.1.sm.mkhc, Zpz_sc00288.1.g00190.1.sm.mk, Zpz_sc08080.1.g00010.1.sm.mk, Zpz_sc01689.1.g00020.1.am.mk, Zpz_sc02434.1.g00020.1.sm.mk, Zpz_sc00296.1.g00140.1.am.mk, Zpz_sc00669.1.g00030.1.sm.mkhc, Zpz_sc02199.1.g00030.1.sm.mkhc, Zpz_sc00027.1.g00040.1.am.mk, Zpz_sc00585.1.g00100.1.es.mkhc, Zpz_sc00416.1.g00200.1.sm.mk, Zpz_sc00381.1.g00050.1.sm.mk, Zpz_sc00007.1.g00540.1.sm.mkhc, Zpz_sc00339.1.g00120.1.sm.mkhc, Zpz_sc01043.1.g00100.1.sm.mk, Zpz_sc00134.1.g00330.1.am.mkhc, Zpz_sc09407.1.g00010.1.am.mk, Zpz_sc01253.1.g00230.1.sm.mkhc, Zpz_sc01443.1.g00120.1.sm.mk,
Zpz_sc02593.1.g00120.1.am.mk, Zpz_sc00695.1.g00280.1.am.mkhc, Zpz_sc03618.1.g00010.1.am.mk, Zpz_sc02908.1.g00020.1.sm.mkhc, Zpz_sc03174.1.g00050.1.sm.mk, Zpz_sc03341.1.g00040.1.am.mk, Zpz_sc00058.1.g00850.1.sm.mk, Zpz_sc00290.1.g00110.1.am.mk, Zpz_sc02745.1.g00060.1.sm.mkhc, Zpz_sc00527.1.g00410.1.am.mk, Zpz_sc03453.1.g00020.1.sm.mkhc, Zpz_sc00196.1.g00250.1.sm.mk, Zpz_sc03941.1.g00030.1.sm.mkhc, Zpz_sc00298.1.g00280.1.am.mkhc, Zpz_sc03540.1.g00040.1.am.mk, Zpz_sc00110.1.g00610.1.am.mkhc, Zpz_sc00535.1.g00130.1.sm.mkhc, Zpz_sc03612.1.g00060.1.sm.mkhc, Zpz_sc00411.1.g00170.1.am.mk, Zpz_sc00650.1.g00330.1.am.mk, Zpz_sc01633.1.g00180.1.sm.mkhc, Zpz_sc00240.1.g00390.1.am.mk, Zpz_sc01069.1.g00120.1.sm.mk, Zpz_sc05076.1.g00010.1.am.mk, Zpz_sc01017.1.g00210.1.sm.mk,
Zpz_sc01766.1.g00030.1.am.mk, Zpz_sc00026.1.g00540.1.am.mk, Zpz_sc00339.1.g00270.1.sm.mkhc, Zpz_sc00517.1.g00180.1.am.mk, Zpz_sc00298.1.g00200.1.sm.mk, Zpz_sc00304.1.g00440.1.am.mk, Zpz_sc00811.1.g00220.1.sm.mkhc, Zpz_sc01607.1.g00080.1.sm.mkhc, Zpz_sc02733.1.g00030.1.am.mk, Zpz_sc00041.1.g00250.1.sm.mk, Zpz_sc03865.1.g00070.1.am.mk, Zpz_sc00621.1.g00180.1.sm.mkhc, Zpz_sc00372.1.g00450.1.sm.mkhc, Zpz_sc02686.1.g00050.1.sm.mkhc, Zpz_sc00446.1.g00040.1.am.mk, Zpz_sc01550.1.g00120.1.sm.mkhc, Zpz_sc02239.1.g00060.1.am.mkhc, Zpz_sc00385.1.g00180.1.sm.mk, Zpz_sc02994.1.g00020.1.am.mk, Zpz_sc00443.1.g00170.1.sm.mkhc, Zpz_sc01245.1.g00080.1.sm.mk, Zpz_sc05170.1.g00030.1.am.mk, Zpz_sc01879.1.g00130.1.sm.mk, Zpz_sc00418.1.g00100.1.sm.mk, Zpz_sc03525.1.g00030.1.sm.mkhc,
Zpz_sc00007.1.g00390.1.am.mk, Zpz_sc00530.1.g00010.1.sm.mkhc, Zpz_sc01795.1.g00130.1.am.mk, Zpz_sc04702.1.g00030.1.am.mk, Zpz_sc00501.1.g00180.1.am.mk, Zpz_sc00363.1.g00060.1.sm.mkhc, Zpz_sc01328.1.g00020.1.sm.mk, Zpz_sc04626.1.g00020.1.am.mk, Zpz_sc00809.1.g00050.1.sm.mkhc, Zpz_sc02874.1.g00060.1.sm.mkhc, Zpz_sc00915.1.g00170.1.am.mk, Zpz_sc01394.1.g00060.1.sm.mk, Zpz_sc01228.1.g00050.1.am.mk, Zpz_sc00206.1.g00390.1.am.mk, Zpz_sc02124.1.g00080.1.sm.mk, Zpz_sc03705.1.g00020.1.sm.mkhc, Zpz_sc02362.1.g00020.1.sm.mk, Zpz_sc00997.1.g00030.1.sm.mkhc, Zpz_sc00299.1.g00020.1.am.mkhc, Zpz_sc01201.1.g00100.1.sm.mk, Zpz_sc01587.1.g00010.1.am.mkhc, Zpz_sc00531.1.g00140.1.am.mk, Zpz_sc00327.1.g00040.1.sm.mk, Zpz_sc00082.1.g00240.1.sm.mk, Zpz_sc01247.1.g00080.1.sm.mkhc,
Zpz_sc00122.1.g00110.1.sm.mkhc, Zpz_sc01033.1.g00170.1.am.mk, Zpz_sc01821.1.g00020.1.am.mk, Zpz_sc01885.1.g00090.1.am.mk, Zpz_sc01210.1.g00150.1.sm.mkhc, Zpz_sc00425.1.g00340.1.sm.mkhc, Zpz_sc01243.1.g00010.1.am.mk, Zpz_sc00165.1.g00170.1.am.mk, Zpz_sc00768.1.g00210.1.sm.mkhc, Zpz_sc01525.1.g00030.1.am.mkhc, Zpz_sc01287.1.g00050.1.am.mk, Zpz_sc00734.1.g00120.1.sm.mkhc, Zpz_sc00158.1.g00460.1.sm.mk, Zpz_sc02232.1.g00090.1.am.mk, Zpz_sc00084.1.g00020.1.am.mk, Zpz_sc01324.1.g00080.1.sm.mk, Zpz_sc00209.1.g00560.1.sm.mk, Zpz_sc00002.1.g01480.1.am.mk, Zpz_sc00171.1.g00420.1.am.mk, Zpz_sc01025.1.g00050.1.sm.mkhc, Zpz_sc00523.1.g00010.1.sm.mk, Zpz_sc02851.1.g00010.1.sm.mkhc, Zpz_sc00100.1.g00050.1.sm.mkhc, Zpz_sc00511.1.g00190.1.am.mk, Zpz_sc02181.1.g00070.1.am.mk,
Zpz_sc00417.1.g00030.1.am.mk, Zpz_sc02235.1.g00030.1.sm.mkhc, Zpz_sc00493.1.g00040.1.am.mk, Zpz_sc02695.1.g00060.1.am.mk, Zpz_sc01409.1.g00020.1.am.mkhc, Zpz_sc01511.1.g00100.1.sm.mkhc, Zpz_sc01662.1.g00140.1.am.mk, Zpz_sc01037.1.g00030.1.sm.mk, Zpz_sc00004.1.g01410.1.sm.mkhc, Zpz_sc02994.1.g00060.1.am.mkhc, Zpz_sc00783.1.g00090.1.am.mk, Zpz_sc00584.1.g00120.1.sm.mk, Zpz_sc04016.1.g00050.1.sm.mkhc, Zpz_sc00339.1.g00220.1.sm.mkhc, Zpz_sc00346.1.g00120.1.sm.mk, Zpz_sc02383.1.g00110.1.am.mk, Zpz_sc00935.1.g00220.1.am.mk, Zpz_sc00165.1.g00200.1.sm.mk, Zpz_sc04503.1.g00010.1.am.mk, Zpz_sc00140.1.g00370.1.sm.mk, Zpz_sc00709.1.g00060.1.sm.mk, Zpz_sc00595.1.g00310.1.am.mk, Zpz_sc03099.1.g00030.1.am.mk, Zpz_sc01401.1.g00230.1.sm.mk, Zpz_sc00964.1.g00140.1.am.mk,
Zpz_sc00700.1.g00290.1.am.mk, Zpz_sc00709.1.g00150.1.sm.mkhc, Zpz_sc04221.1.g00020.1.sm.mkhc, Zpz_sc01919.1.g00060.1.sm.mkhc, Zpz_sc03060.1.g00070.1.sm.mkhc, Zpz_sc00645.1.g00340.1.am.mk, Zpz_sc04062.1.g00020.1.sm.mkhc, Zpz_sc01584.1.g00090.1.sm.mk, Zpz_sc00644.1.g00310.1.sm.mk, Zpz_sc00157.1.g00290.1.am.mk, Zpz_sc01200.1.g00060.1.sm.mk, Zpz_sc02741.1.g00020.1.sm.mk, Zpz_sc00812.1.g00020.1.am.mk, Zpz_sc03062.1.g00030.1.sm.mk, Zpz_sc06446.1.g00020.1.am.mk, Zpz_sc00029.1.g00860.1.sm.mkhc, Zpz_sc00027.1.g00560.1.sm.mk, Zpz_sc02613.1.g00020.1.am.mk, Zpz_sc05280.1.g00010.1.sm.mkhc, Zpz_sc02385.1.g00050.1.am.mk, Zpz_sc00207.1.g00050.1.sm.mkhc, Zpz_sc00529.1.g00010.1.sm.mk, Zpz_sc04131.1.g00020.1.sm.mk, Zpz_sc01269.1.g00180.1.sm.mkhc, Zpz_sc00132.1.g00140.1.am.mk,
Zpz_sc00345.1.g00080.1.sm.mk, Zpz_sc01162.1.g00190.1.sm.mkhc, Zpz_sc00005.1.g00340.1.sm.mk, Zpz_sc01128.1.g00200.1.am.mk, Zpz_sc08406.1.g00010.1.sm.mk, Zpz_sc05614.1.g00010.1.am.mk, Zpz_sc01497.1.g00050.1.sm.mk, Zpz_sc00013.1.g00710.1.sm.mkhc, Zpz_sc00907.1.g00310.1.sm.mk, Zpz_sc01532.1.g00050.1.sm.mkhc, Zpz_sc00092.1.g00250.1.sm.mk, Zpz_sc00697.1.g00390.1.sm.mk, Zpz_sc01700.1.g00050.1.am.mk, Zpz_sc09543.1.g00010.1.am.mk, Zpz_sc01990.1.g00020.1.am.mk, Zpz_sc00534.1.g00140.1.am.mk, Zpz_sc02095.1.g00140.1.sm.mkhc, Zpz_sc00373.1.g00140.1.sm.mkhc, Zpz_sc00423.1.g00240.1.sm.mk, Zpz_sc00242.1.g00060.1.am.mkhc, Zpz_sc00149.1.g00050.1.sm.mk, Zpz_sc00017.1.g00750.1.sm.mkhc, Zpz_sc00933.1.g00030.1.sm.mkhc, Zpz_sc02717.1.g00010.1.am.mk, Zpz_sc03054.1.g00030.1.sm.mk,
Zpz_sc00017.1.g00090.1.am.mk, Zpz_sc00439.1.g00060.1.am.mk, Zpz_sc03702.1.g00040.1.sm.mkhc, Zpz_sc01304.1.g00010.1.am.mk, Zpz_sc00050.1.g00880.1.sm.mk, Zpz_sc00346.1.g00340.1.sm.mk, Zpz_sc00012.1.g00760.1.am.mk, Zpz_sc00486.1.g00050.1.sm.mk, Zpz_sc03009.1.g00060.1.sm.mkhc, Zpz_sc02252.1.g00130.1.sm.mkhc, Zpz_sc00339.1.g00110.1.sm.mkhc, Zpz_sc00475.1.g00190.1.am.mk, Zpz_sc05109.1.g00030.1.am.mkhc, Zpz_sc00268.1.g00060.1.am.mk, Zpz_sc00197.1.g00150.1.am.mkhc, Zpz_sc01827.1.g00090.1.sm.mkhc, Zpz_sc00029.1.g00940.1.sm.mk, Zpz_sc00001.1.g01420.1.sm.mkhc, Zpz_sc01547.1.g00080.1.am.mk, Zpz_sc00476.1.g00020.1.am.mk, Zpz_sc04943.1.g00020.1.am.mk, Zpz_sc01202.1.g00100.1.am.mkhc, Zpz_sc01936.1.g00030.1.am.mk, Zpz_sc00027.1.g00960.1.am.mk, Zpz_sc00444.1.g00230.1.sm.mkhc,
Zpz_sc00155.1.g00360.1.am.mkhc, Zpz_sc00245.1.g00040.1.sm.mkhc, Zpz_sc00161.1.g00170.1.am.mk, Zpz_sc00155.1.g00440.1.am.mk, Zpz_sc01879.1.g00190.1.sm.mkhc, Zpz_sc01105.1.g00120.1.sm.mkhc, Zpz_sc01283.1.g00020.1.sm.mkhc, Zpz_sc00799.1.g00030.1.sm.mk, Zpz_sc02102.1.g00160.1.sm.mk, Zpz_sc00181.1.g00150.1.sm.mkhc, Zpz_sc00028.1.g00050.1.sm.mk, Zpz_sc01937.1.g00150.1.sm.mkhc, Zpz_sc02138.1.g00060.1.sm.mkhc, Zpz_sc03503.1.g00020.1.am.mk, Zpz_sc00583.1.g00090.1.am.mk, Zpz_sc04009.1.g00050.1.es.mkhc, Zpz_sc00006.1.g00090.1.sm.mk, Zpz_sc00186.1.g00240.1.sm.mkhc, Zpz_sc00714.1.g00200.1.am.mk, Zpz_sc00232.1.g00270.1.am.mk, Zpz_sc01141.1.g00120.1.am.mk, Zpz_sc03787.1.g00010.1.sm.mkhc, Zpz_sc00017.1.g00460.1.sm.mk, Zpz_sc00036.1.g00820.1.sm.mk, Zpz_sc03585.1.g00080.1.es.mkhc,
Zpz_sc00691.1.g00020.1.am.mk, Zpz_sc07580.1.g00010.1.sm.mk, Zpz_sc00856.1.g00270.1.am.mkhc, Zpz_sc00717.1.g00210.1.sm.mk, Zpz_sc00537.1.g00040.1.sm.mk, Zpz_sc01283.1.g00040.1.sm.mk, Zpz_sc01096.1.g00200.1.sm.mk, Zpz_sc00055.1.g00510.1.sm.mkhc, Zpz_sc05019.1.g00020.1.sm.mkhc, Zpz_sc01067.1.g00070.1.sm.mk, Zpz_sc01129.1.g00160.1.am.mk, Zpz_sc01717.1.g00140.1.sm.mk, Zpz_sc01649.1.g00050.1.am.mk, Zpz_sc02404.1.g00030.1.sm.mk, Zpz_sc08609.1.g00010.1.sm.mk, Zpz_sc00933.1.g00070.1.sm.mkhc, Zpz_sc02119.1.g00010.1.am.mk, Zpz_sc00278.1.g00110.1.am.mk, Zpz_sc04056.1.g00020.1.sm.mkhc, Zpz_sc00770.1.g00010.1.am.mk, Zpz_sc00049.1.g00320.1.sm.mk, Zpz_sc00026.1.g00550.1.sm.mk, Zpz_sc00962.1.g00100.1.am.mk, Zpz_sc00083.1.g00390.1.am.mk, Zpz_sc00001.1.g03020.1.am.mkhc,
Zpz_sc02676.1.g00030.1.am.mk, Zpz_sc02982.1.g00020.1.sm.mkhc, Zpz_sc01373.1.g00250.1.sm.mkhc, Zpz_sc00329.1.g00130.1.sm.mk, Zpz_sc04299.1.g00020.1.sm.mk, Zpz_sc00235.1.g00430.1.sm.mk, Zpz_sc00315.1.g00010.1.sm.mkhc, Zpz_sc02369.1.g00050.1.am.mkhc, Zpz_sc00777.1.g00130.1.sm.mkhc, Zpz_sc01536.1.g00050.1.am.mk, Zpz_sc00145.1.g00240.1.sm.mkhc, Zpz_sc05008.1.g00040.1.am.mk, Zpz_sc01531.1.g00110.1.sm.mkhc, Zpz_sc00276.1.g00140.1.am.mk, Zpz_sc00291.1.g00030.1.am.mk, Zpz_sc01054.1.g00060.1.am.mkhc, Zpz_sc00725.1.g00270.1.am.mkhc, Zpz_sc01919.1.g00070.1.sm.mkhc, Zpz_sc08713.1.g00020.1.sm.mk, Zpz_sc00159.1.g00070.1.am.mk, Zpz_sc01078.1.g00280.1.sm.mk, Zpz_sc02412.1.g00020.1.am.mk, Zpz_sc00510.1.g00090.1.am.mkhc, Zpz_sc02577.1.g00070.1.sm.mkhc, Zpz_sc00055.1.g00340.1.sm.mkhc,
Zpz_sc02688.1.g00060.1.am.mk, Zpz_sc01245.1.g00110.1.am.mk, Zpz_sc00026.1.g00200.1.am.mk, Zpz_sc04432.1.g00020.1.sm.mkhc, Zpz_sc00279.1.g00300.1.am.mk, Zpz_sc01281.1.g00140.1.am.mk, Zpz_sc01656.1.g00040.1.sm.mkhc, Zpz_sc00730.1.g00130.1.sm.mk, Zpz_sc00713.1.g00260.1.am.mk, Zpz_sc00633.1.g00020.1.sm.mk, Zpz_sc06375.1.g00010.1.am.mk, Zpz_sc01002.1.g00090.1.sm.mkhc, Zpz_sc00416.1.g00180.1.am.mkhc, Zpz_sc06411.1.g00010.1.sm.mkhc, Zpz_sc00053.1.g00590.1.sm.mkhc, Zpz_sc02547.1.g00040.1.sm.mk, Zpz_sc02191.1.g00070.1.sm.mkhc, Zpz_sc00330.1.g00060.1.am.mk, Zpz_sc02247.1.g00060.1.am.mk, Zpz_sc02077.1.g00080.1.sm.mkhc, Zpz_sc01979.1.g00070.1.am.mk, Zpz_sc00264.1.g00020.1.am.mk, Zpz_sc00109.1.g00640.1.sm.mkhc, Zpz_sc01190.1.g00030.1.am.mk, Zpz_sc01118.1.g00060.1.sm.mkhc,
Zpz_sc00650.1.g00230.1.sm.mkhc, Zpz_sc00206.1.g00500.1.am.mk, Zpz_sc00668.1.g00030.1.sm.mkhc, Zpz_sc02350.1.g00020.1.am.mkhc, Zpz_sc01681.1.g00050.1.sm.mk, Zpz_sc02090.1.g00030.1.sm.mkhc, Zpz_sc00208.1.g00170.1.am.mk, Zpz_sc01502.1.g00060.1.sm.mk, Zpz_sc00142.1.g00650.1.sm.mk, Zpz_sc03012.1.g00040.1.sm.mk, Zpz_sc00309.1.g00170.1.sm.mkhc, Zpz_sc00301.1.g00160.1.am.mk, Zpz_sc02447.1.g00100.1.sm.mk, Zpz_sc00140.1.g00620.1.am.mkhc, Zpz_sc01085.1.g00190.1.sm.mkhc, Zpz_sc01495.1.g00010.1.sm.mk, Zpz_sc00234.1.g00090.1.am.mk, Zpz_sc05683.1.g00010.1.am.mk, Zpz_sc00506.1.g00110.1.am.mk, Zpz_sc00581.1.g00190.1.am.mk, Zpz_sc09177.1.g00010.1.am.mk, Zpz_sc01945.1.g00040.1.sm.mkhc, Zpz_sc02180.1.g00060.1.sm.mk, Zpz_sc00190.1.g00260.1.sm.mkhc, Zpz_sc00267.1.g00360.1.sm.mkhc,
Zpz_sc01725.1.g00010.1.am.mk, Zpz_sc01243.1.g00040.1.am.mk, Zpz_sc00423.1.g00230.1.sm.mk, Zpz_sc01608.1.g00070.1.es.mkhc, Zpz_sc01536.1.g00060.1.sm.mkhc, Zpz_sc00148.1.g00360.1.sm.mk, Zpz_sc00535.1.g00190.1.sm.mkhc, Zpz_sc05356.1.g00030.1.sm.mk, Zpz_sc02434.1.g00030.1.am.mk, Zpz_sc02256.1.g00030.1.sm.mkhc, Zpz_sc02629.1.g00050.1.sm.mk, Zpz_sc02218.1.g00030.1.sm.mk, Zpz_sc00676.1.g00150.1.sm.mkhc, Zpz_sc01138.1.g00100.1.sm.mk, Zpz_sc02912.1.g00020.1.am.mkhc, Zpz_sc02067.1.g00070.1.am.mk, Zpz_sc00257.1.g00310.1.sm.mk, Zpz_sc01207.1.g00090.1.am.mkhc, Zpz_sc00381.1.g00180.1.sm.mkhc, Zpz_sc00459.1.g00190.1.sm.mkhc, Zpz_sc00438.1.g00250.1.sm.mk, Zpz_sc01681.1.g00020.1.sm.mkhc, Zpz_sc01081.1.g00140.1.am.mkhc, Zpz_sc01358.1.g00060.1.am.mk, Zpz_sc00830.1.g00040.1.sm.mkhc

Regulon: Zpz_sc02755.1.g00070.1.am.mk targets
